Glycosylphosphatidylinositol-anchor biosynthesis in Cryobacterium glaciale

Class: Glycolipid biosynthesis. Proteins placed by automatic annotation (unreviewed entries).

Other members. Genes: E3O06_12625 (A0A4R8UV90)
